A KEGG organism pathway
Organism: Demequina sediminis (Prokaryotes > Bacteria > Actinomycetota > Demequina)
The steps and any description are KEGG's general ones. This genome's genes are matched to them by orthology.
Only part of this genome's gene assignments is listed here.

Reaction sequence 1 (genes listed for only part of it):
1. L-Methionine => S-Adenosyl-L-methionine. Orthophosphate + Diphosphate + S-Adenosyl-L-methionine <=> ATP + L-Methionine + H2O (R00177, EC 2.5.1.6). Catalysed by S-adenosylmethionine synthetase: metK (GCM25873_07760).
2. S-Adenosyl-L-methionine => S-Adenosyl-L-homocysteine. Reaction R04858.
3. S-Adenosyl-L-homocysteine => L-Homocysteine. S-Adenosyl-L-homocysteine + H2O <=> Adenosine + L-Homocysteine (R00192, EC 3.13.2.1). Catalysed by adenosylhomocysteinase: ahcY (GCM25873_16770).
4. L-Serine + L-Homocysteine => L-Cystathionine. Reaction R01290.

Further reactions:
5'-Methylthioadenosine => 5-Methylthio-D-ribose. 5'-Methylthioadenosine + H2O <=> Adenine + 5-Methylthio-D-ribose (R01401, EC 3.2.2.9). Catalysed by adenosylhomocysteine nucleosidase: GCM25873_16750.
5'-Methylthioadenosine => S-Methyl-5-thio-D-ribose 1-phosphate. 5'-Methylthioadenosine + Orthophosphate <=> Adenine + S-Methyl-5-thio-D-ribose 1-phosphate (R01402, EC 2.4.2.28). Catalysed by purine-nucleoside/S-methyl-5'-thioadenosine phosphorylase / adenosine deaminase: GCM25873_11410.
4-Phospho-L-aspartate => L-Aspartate 4-semialdehyde. L-Aspartate 4-semialdehyde + Orthophosphate + NADP+ <=> 4-Phospho-L-aspartate + NADPH + H+ (R02291, EC 1.2.1.11). Catalysed by aspartate-semialdehyde dehydrogenase: asd (GCM25873_23720).
L-Homoserine <=> O-Succinyl-L-homoserine. Succinyl-CoA + L-Homoserine <=> CoA + O-Succinyl-L-homoserine (R01777, EC 2.3.1.46). Catalysed by homoserine O-acetyltransferase/O-succinyltransferase: metX_1 (GCM25873_17960), metX_2 (GCM25873_17990).
L-Homoserine => O-Phospho-L-homoserine. ATP + L-Homoserine <=> ADP + O-Phospho-L-homoserine (R01771, EC 2.7.1.39). Catalysed by homoserine kinase: thrB (GCM25873_00780).
L-Homocysteine => L-Methionine. 5-Methyltetrahydropteroyltri-L-glutamate + L-Homocysteine <=> Tetrahydropteroyltri-L-glutamate + L-Methionine (R04405, EC 2.1.1.14). Catalysed by 5-methyltetrahydropteroyltriglutamate--homocysteine methyltransferase: GCM25873_20860.
S-Adenosyl-L-homocysteine => S-Ribosyl-L-homocysteine. S-Adenosyl-L-homocysteine + H2O <=> S-Ribosyl-L-homocysteine + Adenine (R00194, EC 3.2.2.9). Catalysed by adenosylhomocysteine nucleosidase: GCM25873_16750.
L-Serine <=> O-Acetyl-L-serine. L-Serine + Acetyl-CoA <=> O-Acetyl-L-serine + CoA (R00586, EC 2.3.1.30). Catalysed by serine O-acetyltransferase: GCM25873_14250.
L-Homoserine => O-Acetyl-L-homoserine. Acetyl-CoA + L-Homoserine <=> CoA + O-Acetyl-L-homoserine (R01776, EC 2.3.1.31). Catalysed by homoserine O-acetyltransferase/O-succinyltransferase: metX_1, metX_2.
2-Oxobutanoate <=> (S)-2-Aminobutanoate. (S)-2-Aminobutanoate + 2-Oxoglutarate <=> 2-Oxobutanoate + L-Glutamate (R10991, EC 2.6.1.42). Catalysed by branched-chain amino acid aminotransferase: ilvE_1 (GCM25873_02100).
O-Succinyl-L-homoserine => L-Homocysteine. O-Succinyl-L-homoserine + Hydrogen sulfide <=> L-Homocysteine + Succinate (R01288, EC 2.5.1.-). Catalysed by O-succinylhomoserine sulfhydrylase: metZ (GCM25873_19840).
3-Sulfino-L-alanine => 3-Sulfinylpyruvate. 3-Sulfino-L-alanine + 2-Oxoglutarate <=> 3-Sulfinylpyruvate + L-Glutamate (R02619, EC 2.6.1.1). Catalysed by aspartate aminotransferase: GCM25873_26050.
Mercaptopyruvate => 3-Mercaptolactate. 3-Mercaptolactate + NAD+ <=> Mercaptopyruvate + NADH + H+ (R03104, EC 1.1.1.27). Catalysed by L-lactate dehydrogenase: ldh (GCM25873_27140).
L-Cysteine <=> Mercaptopyruvate. L-Cysteine + 2-Oxoglutarate <=> Mercaptopyruvate + Glutamate (R00896, EC 2.6.1.1). Catalysed by aspartate aminotransferase: GCM25873_26050.
L-Cysteate <=> 3-Sulfopyruvate. L-Cysteate + 2-Oxoglutarate <=> 3-Sulfopyruvate + L-Glutamate (R02433, EC 2.6.1.1). Catalysed by aspartate aminotransferase: GCM25873_26050.
L-Cysteine <=> D-Cysteine (R00903, EC 5.1.1.10). Catalysed by amino-acid racemase: GCM25873_19890.
O-Phospho-L-serine <=> 3-Phosphonooxypyruvate. O-Phospho-L-serine + 2-Oxoglutarate <=> 3-Phosphonooxypyruvate + L-Glutamate (R04173, EC 2.6.1.52). Catalysed by phosphoserine aminotransferase: serC (GCM25873_17360).
3-Phosphonooxypyruvate <=> 3-Phospho-D-glycerate. 3-Phospho-D-glycerate + NAD+ <=> 3-Phosphonooxypyruvate + NADH + H+ (R01513, EC 1.1.1.95). Catalysed by D-3-phosphoglycerate dehydrogenase / 2-oxoglutarate reductase: serA (GCM25873_11660).
(2R)-3-Sulfolactate <=> 3-Sulfopyruvate. (2R)-3-Sulfolactate + NAD+ <=> 3-Sulfopyruvate + NADH + H+ (R07136, EC 1.1.1.37). Catalysed by malate dehydrogenase: mdh (GCM25873_27340).

Name of this pathway: Cysteine and methionine metabolism - Demequina sediminis
KEGG pathway dss00270
Class: Metabolism > Amino acid metabolism

Modules complete in this genome:
Cysteine biosynthesis, serine => cysteine (M00021)
